Organism: Rheinheimera nanhaiensis E407-8. Proteins placed by automatic annotation (unreviewed entries).

Sub-pathway: acetoacetate and fumarate from L-phenylalanine
Step 1 of 6: phenylalanine 4-monooxygenase (EC 1.14.16.1). Genes: phhA (RNAN_1506, I1DWV5)
  (6R)-L-erythro-5,6,7,8-tetrahydrobiopterin + L-phenylalanine + O2 = (4aS,6R)-4a-hydroxy-L-erythro-5,6,7,8-tetrahydrobiopterin + L-tyrosine [RHEA:20273]

Pathway: L-phenylalanine degradation (amino-acid degradation) in Rheinheimera nanhaiensis E407-8.
